Butanoate metabolism - Macaca mulatta (rhesus monkey)
KEGG pathway mcc00650
Organism: Macaca mulatta (rhesus monkey) (Eukaryotes > Animals > Mammals > Primates)
The steps and any description are KEGG's general ones. This genome's genes are matched to them by orthology.
Class: Metabolism > Carbohydrate metabolism

## GABA (gamma-Aminobutyrate) shunt (module M00027, complete in this genome)
(1) L-Glutamate => 4-Aminobutanoate. L-Glutamate <=> 4-Aminobutanoate + CO2 (R00261, EC 4.1.1.15). Catalysed by glutamate decarboxylase: GAD2 (613029), GAD1 (613030), 100423704.
(2) 4-Aminobutanoate <=> Succinate semialdehyde. 4-Aminobutanoate + 2-Oxoglutarate <=> Succinate semialdehyde + L-Glutamate (R01648, EC 2.6.1.19). Catalysed by 4-aminobutyrate aminotransferase / (S)-3-amino-2-methylpropionate transaminase: ABAT (714017).
(3) Succinate semialdehyde => Succinate. Succinate semialdehyde + NAD+ + H2O <=> Succinate + NADH + H+ (R00713, EC 1.2.1.24). Catalysed by succinate-semialdehyde dehydrogenase: ALDH5A1 (707902).

## Ketone body biosynthesis, acetyl-CoA => acetoacetate/3-hydroxybutyrate/acetone (module M00088, partly present)
(1) Acetyl-CoA <=> Acetoacetyl-CoA. 2 Acetyl-CoA <=> CoA + Acetoacetyl-CoA (R00238, EC 2.3.1.9). Catalysed by acetyl-CoA C-acetyltransferase: ACAT1 (707653), ACAT2 (100427660).
(2) Acetoacetyl-CoA + Acetyl-CoA => (S)-3-Hydroxy-3-methylglutaryl-CoA. (S)-3-Hydroxy-3-methylglutaryl-CoA + CoA <=> Acetyl-CoA + H2O + Acetoacetyl-CoA (R01978, EC 2.3.3.10). Catalysed by hydroxymethylglutaryl-CoA synthase: HMGCS1 (702553), HMGCS2 (713541).
(3) (S)-3-Hydroxy-3-methylglutaryl-CoA => Acetoacetate + Acetyl-CoA. (S)-3-Hydroxy-3-methylglutaryl-CoA <=> Acetyl-CoA + Acetoacetate (R01360, EC 4.1.3.4). Catalysed by hydroxymethylglutaryl-CoA lyase: HMGCLL1 (714982), HMGCL (710833).
(4) Acetoacetate <=> (R)-3-Hydroxybutanoate. (R)-3-Hydroxybutanoate + NAD+ <=> Acetoacetate + NADH + H+ (R01361, EC 1.1.1.30). Catalysed by 3-hydroxybutyrate dehydrogenase: BDH1 (709490).
(5) From the product of step 3: Acetoacetate => Acetone. Reaction R01366. No gene is listed for this step.

## Further reactions
* Acetoacetate <=> Acetoacetyl-CoA. Succinyl-CoA + Acetoacetate <=> Succinate + Acetoacetyl-CoA (R00410, EC 2.8.3.5). Catalysed by 3-oxoacid CoA-transferase: OXCT1 (696642), OXCT2 (106995511), 106997886.
* Acetoacetate => Acetoacetyl-CoA. ATP + Acetoacetate + CoA <=> AMP + Diphosphate + Acetoacetyl-CoA (R01357, EC 6.2.1.16). Catalysed by acetoacetyl-CoA synthetase: AACS (707015).
* Butanoyl-CoA => Crotonoyl-CoA. Butanoyl-CoA + FAD <=> FADH2 + Crotonoyl-CoA (R01175, EC 1.3.8.1). Catalysed by butyryl-CoA dehydrogenase: ACADS (698196).
* Butanoic acid => Butanoyl-CoA. ATP + Butanoic acid + CoA <=> AMP + Diphosphate + Butanoyl-CoA (R01176, EC 6.2.1.2). Catalysed by medium-chain acyl-CoA synthetase: ACSM4 (722167), ACSM5 (696124), 696244, ACSM3 (696622), 100427705; medium-chain acyl-CoA ligase / lipoate-activating enzyme: ACSM1 (696498).
* Crotonoyl-CoA <=> (S)-3-Hydroxybutanoyl-CoA. (S)-3-Hydroxybutanoyl-CoA <=> Crotonoyl-CoA + H2O (R03026, EC 4.2.1.17). Catalysed by enoyl-CoA hydratase: ECHS1 (722723); enoyl-CoA hydratase / 3-hydroxyacyl-CoA dehydrogenase / 3,2-trans-enoyl-CoA isomerase: EHHADH (701193); enoyl-CoA hydratase / long-chain 3-hydroxyacyl-CoA dehydrogenase: HADHA (695975).
* (S)-3-Hydroxybutanoyl-CoA <=> Acetoacetyl-CoA. (S)-3-Hydroxybutanoyl-CoA + NAD+ <=> Acetoacetyl-CoA + NADH + H+ (R01975, EC 1.1.1.35). Catalysed by 3-hydroxyacyl-CoA dehydrogenase: HADH (696181); enoyl-CoA hydratase / 3-hydroxyacyl-CoA dehydrogenase / 3,2-trans-enoyl-CoA isomerase: EHHADH.
* 2-Oxoglutarate => 2-Hydroxyglutarate. 2-Hydroxyglutarate + FAD <=> 2-Oxoglutarate + FADH2 (R03534, EC 1.1.99.2). Catalysed by 2-hydroxyglutarate dehydrogenase: L2HGDH (705721).

## Compounds on the reference map, across all species
Pyruvate; Acetyl-CoA; L-Glutamate; 2-Oxoglutarate; Succinate; Succinyl-CoA; Fumarate; Methanol; Butanoyl-CoA; Acetoacetate; Acetone; Succinate semialdehyde; Butanoic acid; Acetoacetyl-CoA; 4-Aminobutanoate; (S)-3-Hydroxy-3-methylglutaryl-CoA; (R)-Malate; Diacetyl; (R)-Acetoin; Crotonoyl-CoA; 4-Hydroxybutanoic acid; (R)-3-Hydroxybutanoate; (S)-3-Hydroxybutanoyl-CoA; Maleic acid; Butanal; (S)-Acetoin; Propan-2-ol; Vinylacetyl-CoA; Glutaconyl-1-CoA; Butanoylphosphate; 2-Hydroxyglutarate; (R,R)-Butane-2,3-diol; (S,S)-Butane-2,3-diol; 2-Hydroxyglutaryl-CoA; (R)-3-Hydroxybutanoyl-CoA; (R)-3-((R)-3-Hydroxybutanoyloxy)butanoate; (S)-2-Acetolactate; 1-Butanol; Poly-beta-hydroxybutyrate; 3-Butynoate; 3-Butyn-1-al; 3-Butyn-1-ol; 4-Hydroxybutyryl-CoA; Methyl acetate; meso-2,3-Butanediol; Propane; Butane

## Modules complete in this genome
* GABA (gamma-Aminobutyrate) shunt (M00027)

## Related pathways
* Glycolysis / Gluconeogenesis; Citrate cycle (TCA cycle); Alanine, aspartate and glutamate metabolism; Arginine and proline metabolism; Pyruvate metabolism; Vitamin B6 metabolism
